cell > cycle;cell > division;signalling > MAP kinases;protein > postranslational modification
Chlamydomonas reinhardtii, MapMan bin assignment (MapMan 3, JGI v5.5)

Parent bin: cell > cycle;cell > division;signalling > MAP kinases;protein
Child terms with annotated genes: cell > cycle;cell > division;signalling > MAP kinases;protein > postranslational modification > kinase;protein (3)

Genes assigned to this bin (1):
- CHLRE_12g538300v5 (uncharacterized protein)

Further genes annotated to more specific terms (3):
CHLRE_03g169500v5, CHLRE_16g684400v5, CHLRE_17g698550v5
